Proline biosynthesis in Salarchaeum japonicum JCM 16327

Genome GCF_020614395.1 (Euryarchaeota); 4 of 4 orthologous groups present.

- ProB, Glutamate 5-kinase (COG0263; EC 2.7.2.11): LI334_RS07860 (WP_227259884.1, 286 aa)
  L-glutamate + ATP = L-glutamyl 5-phosphate + ADP
- ProA, Gamma-glutamyl phosphate reductase (COG0014; EC 1.2.1.41): LI334_RS07855 (WP_227259882.1, 438 aa)
  L-glutamate 5-semialdehyde + phosphate + NADP(+) = L-glutamyl 5-phosphate + NADPH + H(+)
- ProC, Pyrroline-5-carboxylate reductase (COG0345; EC 1.5.1.2): LI334_RS07865 (WP_227259886.1, 257 aa)
  (1) L-proline + NAD(+) = (S)-1-pyrroline-5-carboxylate + NADH + 2 H(+). (2) L-proline + NADP(+) = (S)-1-pyrroline-5-carboxylate + NADPH + 2 H(+)
- OCDMu, Ornithine cyclodeaminase (COG2423; EC 4.3.1.12): LI334_RS07740 (WP_227259840.1, 332 aa), LI334_RS12260 (WP_227261105.1, 329 aa)
  L-ornithine = L-proline + NH4(+)
